Organism: Blautia segnis. Proteins placed by automatic annotation (unreviewed entries).

Sub-pathway: UDP-alpha-D-glucuronate from UDP-alpha-D-glucose
Step 1 of 1: UDP-glucose 6-dehydrogenase (EC 1.1.1.22). Genes: H8S54_06225 (A0A8I0AHZ5)
  UDP-alpha-D-glucose + 2 NAD(+) + H2O = UDP-alpha-D-glucuronate + 2 NADH + 3 H(+) [RHEA:23596]

Pathway: UDP-alpha-D-glucuronate biosynthesis (nucleotide-sugar biosynthesis) in Blautia segnis.
